Organism: Eucalyptus grandis
Source: MapMan bin assignment (PLAZA 5.0)

Genes assigned to this bin (1):
- LOC104438440 (110 kDa U5 small nuclear ribonucleoprotein component CLO)

MapMan bin: RNA processing > pre-mRNA splicing > U2-type-intron-specific major spliceosome > U5 small nuclear ribonucleoprotein particle (snRNP) > protein factor (SNU114/U5-116kDa)
Identifier: 16.2.1.4.2
Parent bin: RNA processing > pre-mRNA splicing > U2-type-intron-specific major spliceosome > U5 small nuclear ribonucleoprotein particle (snRNP)
